A KEGG organism pathway
Organism: Segatella copri (Prokaryotes > Bacteria > Bacteroidota > Segatella)
Projected from a reference pathway through KEGG orthologs, so not all of it need apply to this organism.
Only part of this genome's gene assignments is listed here.

## Reaction sequence 1 (genes listed for only part of it)
(1) GTP => 2,5-Diamino-6-(5-phospho-D-ribosylamino)pyrimidin-4(3H)-one. Reaction R00425.
(2) 2,5-Diamino-6-(5-phospho-D-ribosylamino)pyrimidin-4(3H)-one => 5-Amino-6-(5'-phosphoribosylamino)uracil. 2,5-Diamino-6-(5-phospho-D-ribosylamino)pyrimidin-4(3H)-one + H2O <=> 5-Amino-6-(5'-phosphoribosylamino)uracil + Ammonia (R03459, EC 3.5.4.26). Catalysed by diaminohydroxyphosphoribosylaminopyrimidine deaminase / 5-amino-6-(5-phosphoribosylamino)uracil reductase: ribD (LK433_03025).
(3) 5-Amino-6-(5'-phosphoribosylamino)uracil => 5-Amino-6-(5'-phospho-D-ribitylamino)uracil. 5-Amino-6-(5'-phospho-D-ribitylamino)uracil + NADP+ <=> 5-Amino-6-(5'-phosphoribosylamino)uracil + NADPH + H+ (R03458, EC 1.1.1.193). Catalysed by diaminohydroxyphosphoribosylaminopyrimidine deaminase / 5-amino-6-(5-phosphoribosylamino)uracil reductase: ribD.
(4) 5-Amino-6-(5'-phospho-D-ribitylamino)uracil => 5-Amino-6-(1-D-ribitylamino)uracil. Reaction R07280.
(5) New starting compound: D-Ribulose 5-phosphate => L-3,4-Dihydroxybutan-2-one 4-phosphate. Reaction R07281.
(6) 5-Amino-6-(1-D-ribitylamino)uracil + L-3,4-Dihydroxybutan-2-one 4-phosphate => 6,7-Dimethyl-8-(D-ribityl)lumazine. 5-Amino-6-(1-D-ribitylamino)uracil + L-3,4-Dihydroxybutan-2-one 4-phosphate <=> 6,7-Dimethyl-8-(D-ribityl)lumazine + 2 H2O + Orthophosphate (R04457, EC 2.5.1.78). Catalysed by 6,7-dimethyl-8-ribityllumazine synthase: ribH (LK433_12490).
(7) 6,7-Dimethyl-8-(D-ribityl)lumazine => Riboflavin. Reaction R00066.
(8) Riboflavin => FMN. ATP + Riboflavin <=> ADP + FMN (R00549, EC 2.7.1.26). Catalysed by riboflavin kinase / FMN adenylyltransferase: LK433_01655.
(9) FMN => FAD. ATP + FMN <=> Diphosphate + FAD (R00161, EC 2.7.7.2). Catalysed by riboflavin kinase / FMN adenylyltransferase: LK433_01655.

## Further reactions
  Prenol => Dimethylallyl phosphate. Prenol + ATP <=> Dimethylallyl phosphate + ADP (R12897, EC 2.7.1.-). Catalysed by hydroxyethylthiazole kinase: thiM (LK433_13940).

This pathway is Riboflavin metabolism - Segatella copri.
KEGG pathway pcoi00740
Class: Metabolism > Metabolism of cofactors and vitamins

## Modules complete in this genome
  Riboflavin biosynthesis, plants and bacteria, GTP => riboflavin/FMN/FAD (M00125)
